A KEGG organism pathway
Organism: Methanohalophilus portucalensis (Prokaryotes > Archaea > Methanobacteriota > Methanohalophilus)
Projected from a reference pathway through KEGG orthologs, so not all of it need apply to this organism.

## Reaction sequence 1
(1) Sirohydrochlorin => Nickel-sirohydrochlorin. Sirohydrochlorin + Nickel(2+) <=> Nickel-sirohydrochlorin + 2 H+ (R11626, EC 4.99.1.11). Catalysed by sirohydrochlorin cobalto/nickelchelatase: BKM01_02870.
(2) Nickel-sirohydrochlorin => Nickel-sirohydrochlorin a,c-diamide. Nickel-sirohydrochlorin + 2 ATP + 2 L-Glutamine + 2 H2O <=> Nickel-sirohydrochlorin a,c-diamide + 2 ADP + 2 L-Glutamate + 2 Orthophosphate (R11627, EC 6.3.5.12). Catalysed by Ni-sirohydrochlorin a,c-diamide synthase: BKM01_02850.
(3) Nickel-sirohydrochlorin a,c-diamide => 15,17(3)-Seco-F430-17(3)-acid. ATP + Nickel-sirohydrochlorin a,c-diamide + 3 Reduced acceptor + H2O <=> ADP + Orthophosphate + 15,17(3)-Seco-F430-17(3)-acid + 3 Acceptor (R11628, EC 6.3.3.7). Catalysed by Ni-sirohydrochlorin a,c-diamide reductive cyclase subunit CfbC: BKM01_02855; Ni-sirohydrochlorin a,c-diamide reductive cyclase subunit CfbD: BKM01_02860.
(4) 15,17(3)-Seco-F430-17(3)-acid => Coenzyme F430. 15,17(3)-Seco-F430-17(3)-acid + ATP <=> Coenzyme F430 + ADP + Orthophosphate (R11629, EC 6.4.1.9). Catalysed by coenzyme F430 synthetase: BKM01_02865.

## Reaction sequence 2
(1) Siroheme => 12,18-Didecarboxysiroheme. Siroheme <=> 12,18-Didecarboxysiroheme + 2 CO2 (R12000, EC 4.1.1.111). Catalysed by siroheme decarboxylase: BKM01_02660, BKM01_02665.
(2) 12,18-Didecarboxysiroheme <=> Fe-coproporphyrin III (R12001). Catalysed by Fe-coproporphyrin III synthase: BKM01_07785.
(3) Fe-coproporphyrin III => Heme. Fe-coproporphyrin III + 2 S-Adenosyl-L-methionine <=> Heme + 2 CO2 + 2 5'-Deoxyadenosine + 2 L-Methionine (R12002, EC 1.3.98.6). Catalysed by AdoMet-dependent heme synthase: BKM01_02670.

## Reaction sequence 3 (genes listed for only part of it)
(1) Uroporphyrinogen III => Precorrin 2. 2 S-Adenosyl-L-methionine + Uroporphyrinogen III <=> 2 S-Adenosyl-L-homocysteine + Precorrin 2 (R03194, EC 2.1.1.107). Catalysed by uroporphyrin-III C-methyltransferase: BKM01_07795.
(2) Precorrin 2 => Sirohydrochlorin. Precorrin 2 + NAD+ <=> Sirohydrochlorin + NADH + H+ (R03947, EC 1.3.1.76). Catalysed by precorrin-2 dehydrogenase: BKM01_02655.
(3) Sirohydrochlorin => Cobalt-sirohydrochlorin. Sirohydrochlorin + Cobalt ion <=> Cobalt-sirohydrochlorin + 2 H+ (R05807, EC 4.99.1.3). Catalysed by sirohydrochlorin cobalto/nickelchelatase: BKM01_02870.
(4) Cobalt-sirohydrochlorin => Cobalt-factor III. Cobalt-sirohydrochlorin + S-Adenosyl-L-methionine <=> Cobalt-factor III + S-Adenosyl-L-homocysteine (R05808, EC 2.1.1.151). Catalysed by precorrin-2/cobalt-factor-2 C20-methyltransferase: BKM01_02455.
(5) Cobalt-factor III => Cobalt-precorrin 4. S-Adenosyl-L-methionine + Cobalt-factor III + Reduced acceptor <=> S-Adenosyl-L-homocysteine + Cobalt-precorrin 4 + Acceptor (R11580, EC 2.1.1.272). Catalysed by precorrin-3B C17-methyltransferase / cobalt-factor III methyltransferase: BKM01_02475.
(6) Cobalt-precorrin 4 => Cobalt-precorrin 5A. Cobalt-precorrin 4 + S-Adenosyl-L-methionine <=> Cobalt-precorrin 5A + S-Adenosyl-L-homocysteine (R05810, EC 2.1.1.271). Catalysed by precorrin-4/cobalt-precorrin-4 C11-methyltransferase: BKM01_02460.
(7) Cobalt-precorrin 5A => Cobalt-precorrin 5B. Cobalt-precorrin 5A + H2O <=> Cobalt-precorrin 5B + Acetaldehyde (R07772, EC 3.7.1.12). Catalysed by cobalt-precorrin 5A hydrolase: BKM01_02465, BKM01_02470.
(8) Cobalt-precorrin 5B => Cobalt-precorrin 6. Cobalt-precorrin 5B + S-Adenosyl-L-methionine <=> Cobalt-precorrin 6 + S-Adenosyl-L-homocysteine (R07773, EC 2.1.1.195). Catalysed by cobalt-precorrin-5B (C1)-methyltransferase: BKM01_10345.
(9) Cobalt-precorrin 6 => Cobalt-dihydro-precorrin 6. Reaction R05812. No gene is listed for this step.
(10) Cobalt-dihydro-precorrin 6 => Cobalt-precorrin 7. Cobalt-dihydro-precorrin 6 + S-Adenosyl-L-methionine <=> Cobalt-precorrin 7 + S-Adenosyl-L-homocysteine + CO2 (R07774, EC 2.1.1.196). Catalysed by cobalt-precorrin-6B (C15)-methyltransferase: BKM01_02450.
(11) Cobalt-precorrin 7 => Cobalt-precorrin 8. Cobalt-precorrin 7 + S-Adenosyl-L-methionine <=> Cobalt-precorrin 8 + S-Adenosyl-L-homocysteine (R07775, EC 2.1.1.289). Catalysed by cobalt-precorrin-7 (C5)-methyltransferase: BKM01_10340.
(12) Cobalt-precorrin 8 <=> Cobyrinate (R05814, EC 5.4.99.60). Catalysed by precorrin-8X/cobalt-precorrin-8 methylmutase: BKM01_02480.
(13) Cobyrinate => Cob(II)yrinate a,c diamide. Cobyrinate + 2 L-Glutamine + 2 ATP + 2 H2O <=> Cob(II)yrinate a,c diamide + 2 L-Glutamate + 2 ADP + 2 Orthophosphate (R05815, EC 6.3.5.11). Catalysed by cobyrinic acid a,c-diamide synthase: BKM01_06850.

## Reaction sequence 4 (genes listed for only part of it)
(1) L-Glutamate => L-Glutamyl-tRNA(Glu). tRNA(Glu) + L-Glutamate + ATP <=> L-Glutamyl-tRNA(Glu) + Diphosphate + AMP (R05578, EC 6.1.1.17). Catalysed by glutamyl-tRNA synthetase: BKM01_02605.
(2) L-Glutamyl-tRNA(Glu) => (S)-4-Amino-5-oxopentanoate. L-Glutamyl-tRNA(Glu) + NADPH + H+ <=> (S)-4-Amino-5-oxopentanoate + tRNA(Glu) + NADP+ (R04109, EC 1.2.1.70). Catalysed by glutamyl-tRNA reductase: BKM01_02650.
(3) (S)-4-Amino-5-oxopentanoate => 5-Aminolevulinate. 5-Aminolevulinate <=> (S)-4-Amino-5-oxopentanoate (R02272, EC 5.4.3.8). Catalysed by glutamate-1-semialdehyde 2,1-aminomutase: BKM01_02640.
(4) 5-Aminolevulinate => Porphobilinogen. 2 5-Aminolevulinate <=> Porphobilinogen + 2 H2O (R00036, EC 4.2.1.24). Catalysed by porphobilinogen synthase: BKM01_02645.
(5) Porphobilinogen => Hydroxymethylbilane. 4 Porphobilinogen + H2O <=> Hydroxymethylbilane + 4 Ammonia (R00084, EC 2.5.1.61). Catalysed by hydroxymethylbilane synthase: BKM01_02635.
(6) Hydroxymethylbilane => Uroporphyrinogen III. Hydroxymethylbilane <=> Uroporphyrinogen III + H2O (R03165, EC 4.2.1.75). Catalysed by uroporphyrinogen-III synthase: BKM01_07790.
(7) Uroporphyrinogen III => Coproporphyrinogen III. Uroporphyrinogen III <=> Coproporphyrinogen III + 4 CO2 (R03197, EC 4.1.1.37). Catalysed by uroporphyrinogen decarboxylase: BKM01_08370.
(8) Coproporphyrinogen III => Protoporphyrinogen IX. Reaction R03220 or R06895. No gene is listed for this step.
(9) Protoporphyrinogen IX => Protoporphyrin. Reaction R03222 or R09489 or R12605. No gene is listed for this step.
(10) Protoporphyrin => Heme. Reaction R00310. No gene is listed for this step.

## Reaction sequence 5 (genes listed for only part of it)
(1) Uroporphyrinogen III => Precorrin 2. Reaction R03194 (BKM01_07795), as in step 1 of reaction sequence 3.
(2) Precorrin 2 => Precorrin 3A. S-Adenosyl-L-methionine + Precorrin 2 <=> S-Adenosyl-L-homocysteine + Precorrin 3A + H+ (R03948, EC 2.1.1.130). Catalysed by precorrin-2/cobalt-factor-2 C20-methyltransferase: BKM01_02455.
(3) Precorrin 3A => Precorrin 3B. Reaction R05217. No gene is listed for this step.
(4) Precorrin 3B => Precorrin 4. S-Adenosyl-L-methionine + Precorrin 3B <=> S-Adenosyl-L-homocysteine + Precorrin 4 (R05180, EC 2.1.1.131). Catalysed by precorrin-3B C17-methyltransferase / cobalt-factor III methyltransferase: BKM01_02475.
(5) Precorrin 4 => Precorrin 5. S-Adenosyl-L-methionine + Precorrin 4 <=> S-Adenosyl-L-homocysteine + Precorrin 5 (R05181, EC 2.1.1.133). Catalysed by precorrin-4/cobalt-precorrin-4 C11-methyltransferase: BKM01_02460.
(6) Precorrin 5 => Precorrin 6X. Reaction R05219. No gene is listed for this step.
(7) Precorrin 6X => Precorrin 6Y. Reaction R05150. No gene is listed for this step.
(8) Precorrin 6Y => Precorrin 8X. Reaction R05149. No gene is listed for this step.
(9) Precorrin 8X <=> Hydrogenobyrinate (R05177, EC 5.4.99.61). Catalysed by precorrin-8X/cobalt-precorrin-8 methylmutase: BKM01_02480.
(10) Hydrogenobyrinate => Hydrogenobyrinate a,c diamide. Hydrogenobyrinate + 2 L-Glutamine + 2 ATP + 2 H2O <=> Hydrogenobyrinate a,c diamide + 2 Orthophosphate + 2 L-Glutamate + 2 ADP (R05224, EC 6.3.5.9). Catalysed by cobyrinic acid a,c-diamide synthase: BKM01_06850.
(11) Hydrogenobyrinate a,c diamide => Cob(II)yrinate a,c diamide. Reaction R05227. No gene is listed for this step.

## Further reactions
  Adenosyl cobyrinate a,c diamide => Adenosyl cobyrinate hexaamide. Adenosyl cobyrinate a,c diamide + 4 L-Glutamine + 4 ATP + 4 H2O <=> Adenosyl cobyrinate hexaamide + 4 L-Glutamate + 4 Orthophosphate + 4 ADP (R05225, EC 6.3.5.10). Catalysed by adenosylcobyric acid synthase: BKM01_02445.
  Adenosyl cobyrinate hexaamide => Adenosyl cobinamide. ATP + Adenosyl cobyrinate hexaamide + (R)-1-Aminopropan-2-ol <=> ADP + Orthophosphate + Adenosyl cobinamide (R07302, EC 6.3.1.10). Catalysed by adenosylcobinamide-phosphate synthase: BKM01_06445.
  Adenosyl cobyrinate hexaamide => Adenosyl cobinamide phosphate. Adenosyl cobyrinate hexaamide + D-1-Aminopropan-2-ol O-phosphate + ATP <=> Adenosyl cobinamide phosphate + ADP + Orthophosphate (R06529, EC 6.3.1.10). Catalysed by adenosylcobinamide-phosphate synthase: BKM01_06445.
  Adenosyl cobinamide phosphate => Adenosine-GDP-cobinamide. Adenosyl cobinamide phosphate + GTP <=> Adenosine-GDP-cobinamide + Diphosphate (R05222, EC 2.7.7.62). Catalysed by adenosylcobinamide-phosphate guanylyltransferase: BKM01_06460.
  Adenosine-GDP-cobinamide + alpha-Ribazole => Cobamide coenzyme. Cobamide coenzyme + GMP <=> Adenosine-GDP-cobinamide + alpha-Ribazole (R05223, EC 2.7.8.26). Catalysed by adenosylcobinamide-GDP ribazoletransferase: BKM01_06455.
  Uroporphyrinogen I => Coproporphyrinogen I. Uroporphyrinogen I <=> Coproporphyrinogen I + 4 CO2 (R04972, EC 4.1.1.37). Catalysed by uroporphyrinogen decarboxylase: BKM01_08370.
  L-Threonine O-3-phosphate => D-1-Aminopropan-2-ol O-phosphate. L-Threonine O-3-phosphate <=> D-1-Aminopropan-2-ol O-phosphate + CO2 (R06530, EC 4.1.1.81). Catalysed by threonine-phosphate decarboxylase: BKM01_06305, BKM01_06440.

This pathway is Porphyrin metabolism - Methanohalophilus portucalensis.
KEGG pathway mpot00860
Class: Metabolism > Metabolism of cofactors and vitamins

Porphyrins are a group of chemical compounds with the backbone ring structure consisting of four linked pyrrole units. Metal complexes of porphyrins, as well as those of corrinoids with the one-carbon shorter ring structure, play important biological roles. They include iron-containing heme, magnesium-containing chlorophyll, nickel-containing coenzyme F430 and cobalt-containing cobamide (such as vitamin B12 coenzyme) as shown in this map.

## Modules complete in this genome
  Heme biosynthesis, archaea, siroheme => heme (M00847)
  Coenzyme F430 biosynthesis, sirohydrochlorin => coenzyme F430 (M00836)
